Organism: Gordonia soli NBRC 108243. Proteins placed by automatic annotation (unreviewed entries).

Sub-pathway: D-glyceraldehyde 3-phosphate and beta-D-fructose 6-phosphate from D-ribose 5-phosphate and D-xylulose 5-phosphate (non-oxidative stage)
Step 2 of 3: transaldolase (EC 2.2.1.2). Genes: tal (GS4_18_00510, M0QJN0)
  D-sedoheptulose 7-phosphate + D-glyceraldehyde 3-phosphate = D-erythrose 4-phosphate + beta-D-fructose 6-phosphate [RHEA:17053]

Sub-pathway: D-ribulose 5-phosphate from D-glucose 6-phosphate (oxidative stage)
Step 1 of 3: glucose-6-phosphate dehydrogenase (NADP(+)) (EC 1.1.1.49); glucose-6-phosphate dehydrogenase [NAD(P)(+)] (EC 1.1.1.363). Genes: zwf (GS4_18_00520, M0QJY1), zwf (GS4_25_00220, M0QPT7)
  D-glucose 6-phosphate + NADP(+) = 6-phospho-D-glucono-1,5-lactone + NADPH + H(+) [RHEA:15841]
Step 2 of 3: 6-phosphogluconolactonase (EC 3.1.1.31). Genes: pgl (GS4_18_00540, M0QKF4)
  6-phospho-D-glucono-1,5-lactone + H2O = 6-phospho-D-gluconate + H(+) [RHEA:12556]
Step 3 of 3: phosphogluconate dehydrogenase (NADP(+)-dependent, decarboxylating) (EC 1.1.1.44). Genes: gnd (GS4_26_01290, M0QN16)
  6-phospho-D-gluconate + NADP(+) = D-ribulose 5-phosphate + CO2 + NADPH [RHEA:10116]

Pathway: pentose phosphate pathway (carbohydrate degradation) in Gordonia soli NBRC 108243.
